KBase model GCF_000010325.1: Riboflavin metabolism
Organism: Nitratiruptor sp. SB155-2
9 reactions and 6 genes.
The model file names no subsystems; reactions are grouped by the subsystem or pathway that their identifiers have in BiGG, VMH, KEGG or MetaCyc, so a group may be only a fragment of its pathway.

1. D-ribulose 5-phosphate formate-lyase (L-3,4-dihydroxybutan-2-one 4-phosphate-forming), EC 4.1.99.12
   D-Ribulose5-phosphate → Formate + H+ + 3-4-dihydroxy-2-butanone4-phosphate  (cytosol)
   Genes: NIS_RS01945 and NIS_RS03745

2. 5-amino-6-(D-ribitylamino)uracil butanedionetransferase, EC 2.5.1.78
   4--1-D-Ribitylamino-5-aminouracil + 3-4-dihydroxy-2-butanone4-phosphate ⇌ 2 H2O + Phosphate + H+ + 6-7-Dimethyl-8--1-D-ribityllumazine  (cytosol)
   Genes: NIS_RS07310

3. 6,7-Dimethyl-8-(1-D-ribityl)lumazine:6,7-dimethyl-8-(1-D-ribityl)lumazine 2,3-butanediyltransferase, EC 2.5.1.9
   H+ + 2 6-7-Dimethyl-8--1-D-ribityllumazine → Riboflavin + 4--1-D-Ribitylamino-5-aminouracil  (cytosol)
   Genes: NIS_RS08450

4. ATP:riboflavin 5'-phosphotransferase, EC 2.7.1.26
   ATP + Riboflavin ⇌ ADP + FMN + H+  (cytosol)
   Genes: NIS_RS06070

5. ATP:FMN adenylyltransferase, EC 2.7.7.2
   ATP + FMN → PPi + FAD  (cytosol)
   Genes: NIS_RS06070

6. GTP 7,8-8,9-dihydrolase (diphosphate-forming), EC 3.5.4.25
   3 H2O + GTP → PPi + Formate + 3 H+ + 2,5-Diamino-6-(5'-phosphoribosylamino)-4-pyrimidineone  (cytosol)
   Genes: NIS_RS01945 and NIS_RS03745

7. 2,5-Diamino-6-hydroxy-4-(5-phosphoribosylamino)-pyrimidine 2-aminohydrolase, EC 3.5.4.26
   H2O + H+ + 2,5-Diamino-6-(5'-phosphoribosylamino)-4-pyrimidineone → NH3 + 5-Amino-6--5-phosphoribosylaminouracil  (cytosol)
   Genes: NIS_RS02295

8. 5-amino-6-(5-phosphoribitylamino)uracil:NADP+ 1'-oxidoreductase, EC 1.1.1.193
   NADP + 5-Amino-6--5-phosphoribitylaminouracil ⇌ NADPH + H+ + 5-Amino-6--5-phosphoribosylaminouracil  (cytosol)
   Genes: NIS_RS02295

9. pyrimidine phosphatase, EC 3.1.3.-, 3.1.3.104
   H2O + 5-Amino-6--5-phosphoribitylaminouracil → Phosphate + 4--1-D-Ribitylamino-5-aminouracil  (cytosol)